MapMan bin: External stimuli response > pathogen > defense mechanisms > WRKY33-dependent plant immunity
Species: Glycine max
Database: MapMan bin assignment (MapMan store resource 533)
Identifier: 26.9.3.3
Parent bin: External stimuli response > pathogen > defense mechanisms
Child terms with annotated genes: External stimuli response > pathogen > defense mechanisms > WRKY33-dependent plant immunity > transcription factor (WRKY33) (8); External stimuli response > pathogen > defense mechanisms > WRKY33-dependent plant immunity > WRKY33-activating protein (SIB) (7)

External stimuli response > pathogen > defense mechanisms > WRKY33-dependent plant immunity > transcription factor (WRKY33) (8):
LOC102666898, WRKY49, WRKY62, WRKY5, WRKY39, LOC100776837, WRKY19, LOC100792833

External stimuli response > pathogen > defense mechanisms > WRKY33-dependent plant immunity > WRKY33-activating protein (SIB) (7):
glyma.03g249100 LOC100808231 LOC100783939 glyma.19g246700 LOC102661022 glyma.13g193800 LOC102665525
